A KEGG organism pathway
Organism: Hevea brasiliensis (rubber tree) (Eukaryotes > Plants > Eudicots > Spurge family)
Projected from a reference pathway through KEGG orthologs, so not all of it need apply to this organism.

Reactions:
  trans-2,3-Dehydroacyl-CoA => Acyl-CoA. Acyl-CoA + NADP+ <=> trans-2,3-Dehydroacyl-CoA + NADPH + H+ (R07162, EC 1.3.1.38). Catalysed by mitochondrial enoyl-[acyl-carrier protein] reductase / trans-2-enoyl-CoA reductase: 110654459.
  trans-Hex-2-enoyl-CoA => Hexanoyl-CoA. trans-Hex-2-enoyl-CoA + NADPH + H+ <=> Hexanoyl-CoA + NADP+ (R06985, EC 1.3.1.38). Catalysed by mitochondrial enoyl-[acyl-carrier protein] reductase / trans-2-enoyl-CoA reductase: 110654459.
  trans-Oct-2-enoyl-CoA => Octanoyl-CoA. Octanoyl-CoA + NADP+ <=> trans-Oct-2-enoyl-CoA + NADPH + H+ (R03776, EC 1.3.1.38). Catalysed by mitochondrial enoyl-[acyl-carrier protein] reductase / trans-2-enoyl-CoA reductase: 110654459.
  trans-Dec-2-enoyl-CoA => Decanoyl-CoA. Decanoyl-CoA + NADP+ <=> trans-Dec-2-enoyl-CoA + NADPH + H+ (R04753, EC 1.3.1.38). Catalysed by mitochondrial enoyl-[acyl-carrier protein] reductase / trans-2-enoyl-CoA reductase: 110654459.
  2-trans-Dodecenoyl-CoA => Lauroyl-CoA. Lauroyl-CoA + NADP+ <=> 2-trans-Dodecenoyl-CoA + NADPH + H+ (R03856, EC 1.3.1.38). Catalysed by mitochondrial enoyl-[acyl-carrier protein] reductase / trans-2-enoyl-CoA reductase: 110654459.
  trans-Tetradec-2-enoyl-CoA => Tetradecanoyl-CoA. Tetradecanoyl-CoA + NADP+ <=> trans-Tetradec-2-enoyl-CoA + NADPH + H+ (R03989, EC 1.3.1.38). Catalysed by mitochondrial enoyl-[acyl-carrier protein] reductase / trans-2-enoyl-CoA reductase: 110654459.
  trans-Hexadec-2-enoyl-CoA => Palmitoyl-CoA. Palmitoyl-CoA + NADP+ <=> trans-Hexadec-2-enoyl-CoA + NADPH + H+ (R01278, EC 1.3.1.38). Catalysed by mitochondrial enoyl-[acyl-carrier protein] reductase / trans-2-enoyl-CoA reductase: 110654459.
  Palmitoyl-CoA => Hexadecanoic acid. Palmitoyl-CoA + H2O <=> CoA + Hexadecanoic acid (R01274, EC 3.1.2.2, 3.1.2.22). Catalysed by acyl-coenzyme A thioesterase 1/2/4: 110660648, 110644544; palmitoyl-protein thioesterase: 110654720, 110657751, 110661407.
  Malonyl-CoA + Very-long-chain acyl-CoA => Very-long-chain 3-oxoacyl-CoA. Very-long-chain acyl-CoA + Malonyl-CoA <=> Very-long-chain 3-oxoacyl-CoA + CO2 + CoA (R10825, EC 2.3.1.199). Catalysed by 3-ketoacyl-CoA synthase: 110673229, 110655496, 110644697, 110649925, 110651559, 110645218, 110670536, 110661052, 110672786, 110673034, 110648660, 110648684, 110654075, 110658063, 110644622, 110644625, 110638084, 110638250, 110641761, 110637323, 110638310, 110633585, 110639555, 110636555, 110635073.
  Very-long-chain 3-oxoacyl-CoA => Very-long-chain (3R)-3-hydroxyacyl-CoA. Very-long-chain (3R)-3-hydroxyacyl-CoA + NADP+ <=> Very-long-chain 3-oxoacyl-CoA + NADPH + H+ (R10826, EC 1.1.1.330). Catalysed by 17beta-estradiol 17-dehydrogenase / very-long-chain 3-oxoacyl-CoA reductase: 110655467, 110655468, 110646031, 110646036.
  Very-long-chain (3R)-3-hydroxyacyl-CoA => Very-long-chain trans-2,3-dehydroacyl-CoA. Very-long-chain (3R)-3-hydroxyacyl-CoA <=> Very-long-chain trans-2,3-dehydroacyl-CoA + H2O (R10827, EC 4.2.1.134). Catalysed by very-long-chain (3R)-3-hydroxyacyl-CoA dehydratase: 110651448, 110660241.
  Very-long-chain trans-2,3-dehydroacyl-CoA => Long-chain acyl-CoA. Very-long-chain acyl-CoA + NADP+ <=> Very-long-chain trans-2,3-dehydroacyl-CoA + NADPH + H+ (R10828, EC 1.3.1.93). Catalysed by very-long-chain enoyl-CoA reductase: 110645712, 110649118.
  Long-chain acyl-CoA => Long-chain fatty acid. Long-chain acyl-CoA + H2O <=> Long-chain fatty acid + CoA (R09450, EC 3.1.2.2). Catalysed by acyl-coenzyme A thioesterase 1/2/4: 110660648, 110644544.

The pathway described above: Fatty acid elongation - Hevea brasiliensis (rubber tree)
KEGG pathway hbr00062
Class: Metabolism > Lipid metabolism

Modules complete in this genome:
  Fatty acid elongation in endoplasmic reticulum (M00415)
